Organism: Streptomyces hoynatensis. Proteins placed by automatic annotation (unreviewed entries).

Member: coproporphyrinogen III oxidase (coproporphyrin-forming) (EC 1.3.3.15). Genes: hemG (D7294_24850, A0A3A9YS72)
  coproporphyrinogen III + 3 O2 = coproporphyrin III + 3 H2O2 [RHEA:43436]
Member: coproporphyrin ferrochelatase (EC 4.99.1.9). Genes: cpfC (D7294_26315, A0A3A9YPE9)
  Fe-coproporphyrin III + 2 H(+) = coproporphyrin III + Fe(2+) [RHEA:49572]

Pathway: protoheme biosynthesis (porphyrin-containing compound metabolism) in Streptomyces hoynatensis.
